# Aminobenzoate degradation - Parvularcula bermudensis
KEGG pathway pbr00627
Organism: Parvularcula bermudensis (Prokaryotes > Bacteria > Alphaproteobacteria > Parvularcula)
The steps and any description are KEGG's general ones. This genome's genes are matched to them by orthology.
Only part of this genome's gene assignments is listed here.
Class: Metabolism > Xenobiotics biodegradation and metabolism

Reactions:
Phenol => 4-Hydroxybenzoate. 4-Hydroxybenzoate <=> Phenol + CO2 (R01238, EC 4.1.1.61). Catalysed by flavin prenyltransferase: PB2503_11759.
